Glycoside Hydrolase family GH130_12

CAZy family.
Activities in Family: : [inverting] β-mannoside phosphorylase (EC 2.4.1.-); β-1,3-oligomannan phosphorylase (EC 2.4.1.-); β-1,4-mannosylglucose phosphorylase (EC 2.4.1.281); β-1,4-mannooligosaccharide phosphorylase (EC 2.4.1.319); β-1,4-mannosyl-N-acetyl-glucosamine phosphorylase (EC 2.4.1.320); β-1,2-mannobiose phosphorylase (EC 2.4.1.339); β-1,2-oligomannan phosphorylase (EC 2.4.1.340); β-1,2-mannosidase (EC 3.2.1.197);
Activities in Sub Family: No known activity in this subfamily.
Mechanism: Inverting e
3D Structure Status: 5-fold β-propeller
Note: Created after Senoura et al. (2011) BBRC 408, 701-706 [PMID: 21539815].